Organism: Brenneria corticis. Proteins placed by automatic annotation (unreviewed entries).

Sub-pathway: (S)-tetrahydrodipicolinate from L-aspartate
Step 1 of 4: aspartate kinase (EC 2.7.2.4). Genes: DDT56_20600 (A0A2U1TNU0)
  L-aspartate + ATP = 4-phospho-L-aspartate + ADP [RHEA:23776]
Step 1 of 4: aspartate kinase (EC 2.7.2.4); homoserine dehydrogenase (EC 1.1.1.3). Genes: DDT56_08570 (A0A2U1U553)
  L-aspartate + ATP = 4-phospho-L-aspartate + ADP [RHEA:23776]
  L-homoserine + NAD(+) = L-aspartate 4-semialdehyde + NADH + H(+) [RHEA:15757]
  L-homoserine + NADP(+) = L-aspartate 4-semialdehyde + NADPH + H(+) [RHEA:15761]
Step 1 of 4: aspartate kinase (EC 2.7.2.4); homoserine dehydrogenase (EC 1.1.1.3). Genes: metL (DDT56_11485, A0A2U1U138)
  L-aspartate + ATP = 4-phospho-L-aspartate + ADP [RHEA:23776]
  L-homoserine + NADP(+) = L-aspartate 4-semialdehyde + NADPH + H(+) [RHEA:15761]
  L-homoserine + NAD(+) = L-aspartate 4-semialdehyde + NADH + H(+) [RHEA:15757]
Step 2 of 4: aspartate-semialdehyde dehydrogenase (EC 1.2.1.11). Genes: asd (DDT56_12650, A0A2U1TZ65)
  L-aspartate 4-semialdehyde + phosphate + NADP(+) = 4-phospho-L-aspartate + NADPH + H(+) [RHEA:24284]
Step 3 of 4: 4-hydroxy-tetrahydrodipicolinate synthase (EC 4.3.3.7). Genes: DDT56_14400 (A0A2U1TX34), dapA (DDT56_04635, A0A2U1U936), dapA (DDT56_03755, A0A2U1UA15)
  L-aspartate 4-semialdehyde + pyruvate = (2S,4S)-4-hydroxy-2,3,4,5-tetrahydrodipicolinate + H2O + H(+) [RHEA:34171]
Step 4 of 4: 4-hydroxy-tetrahydrodipicolinate reductase (EC 1.17.1.8). Genes: dapB (DDT56_08715, A0A2U1U5F7)
  (S)-2,3,4,5-tetrahydrodipicolinate + NAD(+) + H2O = (2S,4S)-4-hydroxy-2,3,4,5-tetrahydrodipicolinate + NADH + H(+) [RHEA:35323]
  (S)-2,3,4,5-tetrahydrodipicolinate + NADP(+) + H2O = (2S,4S)-4-hydroxy-2,3,4,5-tetrahydrodipicolinate + NADPH + H(+) [RHEA:35331]

Sub-pathway: LL-2,6-diaminopimelate from (S)-tetrahydrodipicolinate (succinylase route)
Step 1 of 3: 2,3,4,5-tetrahydropyridine-2,6-dicarboxylate N-succinyltransferase (EC 2.3.1.117). Genes: dapD (DDT56_03545, A0A2U1U9X7)
  (S)-2,3,4,5-tetrahydrodipicolinate + succinyl-CoA + H2O = (S)-2-succinylamino-6-oxoheptanedioate + CoA [RHEA:17325]
Step 2 of 3: succinyldiaminopimelate transaminase (EC 2.6.1.17); acetylornithine transaminase (EC 2.6.1.11). Genes: argD (DDT56_15975, A0A2U1TUH8)
  N-succinyl-(2S,6S)-2,6-diaminopimelate + 2-oxoglutarate = (S)-2-succinylamino-6-oxoheptanedioate + L-glutamate [RHEA:11960]
  N(2)-acetyl-L-ornithine + 2-oxoglutarate = N-acetyl-L-glutamate 5-semialdehyde + L-glutamate [RHEA:18049]
Step 3 of 3: succinyl-diaminopimelate desuccinylase (EC 3.5.1.18). Genes: dapE (DDT56_04775, A0A2U1U981)
  N-succinyl-(2S,6S)-2,6-diaminopimelate + H2O = (2S,6S)-2,6-diaminopimelate + succinate [RHEA:22608]

Sub-pathway: DL-2,6-diaminopimelate from LL-2,6-diaminopimelate
Step 1 of 1: diaminopimelate epimerase (EC 5.1.1.7). Genes: dapF (DDT56_12530, A0A2U1TZ45)
  (2S,6S)-2,6-diaminopimelate = meso-2,6-diaminopimelate [RHEA:15393]

Sub-pathway: L-lysine from DL-2,6-diaminopimelate
Step 1 of 1: diaminopimelate decarboxylase (EC 4.1.1.20). Genes: lysA (DDT56_15175, A0A2U1TWX5)
  meso-2,6-diaminopimelate + H(+) = L-lysine + CO2 [RHEA:15101]

Pathway: L-lysine biosynthesis via DAP pathway (amino-acid biosynthesis) in Brenneria corticis.
